Organism: Slackia heliotrinireducens DSM 20476, genome GCF_000023885.1 (Actinomycetota); 7 of 12 orthologous groups of one pathway present.

- AtpA, FoF1-type ATP synthase, alpha subunit (COG0056; EC 7.1.2.2): SHEL_RS10500 (WP_174259106.1, 522 aa)
  ATP + H2O + 4 H(+)(in) = ADP + phosphate + 5 H(+)(out)
- AtpD, FoF1-type ATP synthase, beta subunit (COG0055; EC 7.1.2.2): SHEL_RS10490 (WP_012799250.1, 485 aa)
  ATP + H2O + 4 H(+)(in) = ADP + phosphate + 5 H(+)(out)
- AtpG, FoF1-type ATP synthase, gamma subunit (COG0224; EC 7.1.2.2): SHEL_RS10495 (WP_012799251.1, 303 aa)
  ATP + H2O + 4 H(+)(in) = ADP + phosphate + 5 H(+)(out)
- AtpH, FoF1-type ATP synthase, delta subunit (COG0712; EC 7.1.2.2): SHEL_RS10505 (WP_012799253.1, 191 aa)
  ATP + H2O + 4 H(+)(in) = ADP + phosphate + 5 H(+)(out)
- AtpC, FoF1-type ATP synthase, epsilon subunit (COG0355; EC 7.1.2.2): SHEL_RS10485 (WP_012799249.1, 87 aa)
  ATP + H2O + 4 H(+)(in) = ADP + phosphate + 5 H(+)(out)
- AtpB, FoF1-type ATP synthase, membrane subunit a (COG0356; EC 7.1.2.2): SHEL_RS10520 (WP_012799256.1, 267 aa)
  ATP + H2O + 4 H(+)(in) = ADP + phosphate + 5 H(+)(out)
- AtpF, FoF1-type ATP synthase, membrane subunit b or b' (COG0711; EC 7.1.2.2): SHEL_RS10510 (WP_012799254.1, 203 aa)
  ATP + H2O + 4 H(+)(in) = ADP + phosphate + 5 H(+)(out)
Not found in this genome: AtpE (COG0636), AtpI (COG3312), AtpZ (COG5336), Atp1 (COG5756), AtpR (COG5757)

Pathway or system: FoF1-type ATP synthase.
